Pathway: Porphyrin metabolism - Macrococcoides caseolyticum
KEGG pathway mcl00860
Organism: Macrococcoides caseolyticum (Prokaryotes > Bacteria > Bacilli > Macrococcoides)
The steps and any description are KEGG's general ones. This genome's genes are matched to them by orthology.
Class: Metabolism > Metabolism of cofactors and vitamins

Porphyrins are a group of chemical compounds with the backbone ring structure consisting of four linked pyrrole units. Metal complexes of porphyrins, as well as those of corrinoids with the one-carbon shorter ring structure, play important biological roles. They include iron-containing heme, magnesium-containing chlorophyll, nickel-containing coenzyme F430 and cobalt-containing cobamide (such as vitamin B12 coenzyme) as shown in this map.

## Heme biosynthesis, bacteria, glutamyl-tRNA => coproporphyrin III => heme (module M00926, complete in this genome)
(1) L-Glutamyl-tRNA(Glu) => (S)-4-Amino-5-oxopentanoate. L-Glutamyl-tRNA(Glu) + NADPH + H+ <=> (S)-4-Amino-5-oxopentanoate + tRNA(Glu) + NADP+ (R04109, EC 1.2.1.70). Catalysed by glutamyl-tRNA reductase: MCCL_1306.
(2) (S)-4-Amino-5-oxopentanoate => 5-Aminolevulinate. 5-Aminolevulinate <=> (S)-4-Amino-5-oxopentanoate (R02272, EC 5.4.3.8). Catalysed by glutamate-1-semialdehyde 2,1-aminomutase: hemL (MCCL_1301), MCCL_1594.
(3) 5-Aminolevulinate => Porphobilinogen. 2 5-Aminolevulinate <=> Porphobilinogen + 2 H2O (R00036, EC 4.2.1.24). Catalysed by porphobilinogen synthase: hemB (MCCL_1302).
(4) Porphobilinogen => Hydroxymethylbilane. 4 Porphobilinogen + H2O <=> Hydroxymethylbilane + 4 Ammonia (R00084, EC 2.5.1.61). Catalysed by hydroxymethylbilane synthase: MCCL_1304.
(5) Hydroxymethylbilane => Uroporphyrinogen III. Hydroxymethylbilane <=> Uroporphyrinogen III + H2O (R03165, EC 4.2.1.75). Catalysed by uroporphyrinogen-III synthase: MCCL_1303.
(6) Uroporphyrinogen III => Coproporphyrinogen III. Uroporphyrinogen III <=> Coproporphyrinogen III + 4 CO2 (R03197, EC 4.1.1.37). Catalysed by uroporphyrinogen decarboxylase: hemE (MCCL_1550).
(7) Coproporphyrinogen III => Coproporphyrin III. Coproporphyrinogen III + 3 Oxygen <=> Coproporphyrin III + 3 Hydrogen peroxide (R04178, EC 1.3.3.15). Catalysed by protoporphyrinogen/coproporphyrinogen III oxidase: hemY (MCCL_1548).
(8) Coproporphyrin III => Fe-coproporphyrin III. Fe-coproporphyrin III + 2 H+ <=> Coproporphyrin III + Fe2+ (R11329, EC 4.99.1.9). Catalysed by protoporphyrin/coproporphyrin ferrochelatase: hemH (MCCL_1549).
(9) Fe-coproporphyrin III => Heme. Fe-coproporphyrin III + 2 Hydrogen peroxide <=> Heme + 2 CO2 + 4 H2O (R11522, EC 1.3.98.5). Catalysed by hydrogen peroxide-dependent heme synthase: MCCL_1834.

## Heme biosynthesis, plants and bacteria, glutamate => heme (module M00121, partly present)
(1) L-Glutamate => L-Glutamyl-tRNA(Glu). Reaction R05578. No gene is listed for this step.
(2) L-Glutamyl-tRNA(Glu) => (S)-4-Amino-5-oxopentanoate. Reaction R04109 (MCCL_1306), as in step 1 of module M00926.
(3) (S)-4-Amino-5-oxopentanoate => 5-Aminolevulinate. Reaction R02272 (hemL, MCCL_1594), as in step 2 of module M00926.
(4) 5-Aminolevulinate => Porphobilinogen. Reaction R00036 (hemB), as in step 3 of module M00926.
(5) Porphobilinogen => Hydroxymethylbilane. Reaction R00084 (MCCL_1304), as in step 4 of module M00926.
(6) Hydroxymethylbilane => Uroporphyrinogen III. Reaction R03165 (MCCL_1303), as in step 5 of module M00926.
(7) Uroporphyrinogen III => Coproporphyrinogen III. Reaction R03197 (hemE), as in step 6 of module M00926.
(8) Coproporphyrinogen III => Protoporphyrinogen IX. Coproporphyrinogen III + 2 S-Adenosyl-L-methionine <=> Protoporphyrinogen IX + 2 CO2 + 2 L-Methionine + 2 5'-Deoxyadenosine (R06895, EC 1.3.98.3). Catalysed by oxygen-independent coproporphyrinogen III oxidase: hemZ (MCCL_1562).
(9) Protoporphyrinogen IX => Protoporphyrin. Protoporphyrinogen IX + 3 Oxygen <=> Protoporphyrin + 3 Hydrogen peroxide (R03222, EC 1.3.3.4). Catalysed by protoporphyrinogen/coproporphyrinogen III oxidase: hemY.
(10) Protoporphyrin => Heme. Protoporphyrin + Fe2+ <=> Heme + 2 H+ (R00310, EC 4.98.1.1). Catalysed by protoporphyrin/coproporphyrin ferrochelatase: hemH.

## Siroheme biosynthesis, glutamyl-tRNA => siroheme (module M00846, partly present)
(1) L-Glutamyl-tRNA(Glu) => (S)-4-Amino-5-oxopentanoate. Reaction R04109 (MCCL_1306), as in step 1 of module M00926.
(2) (S)-4-Amino-5-oxopentanoate => 5-Aminolevulinate. Reaction R02272 (hemL, MCCL_1594), as in step 2 of module M00926.
(3) 5-Aminolevulinate => Porphobilinogen. Reaction R00036 (hemB), as in step 3 of module M00926.
(4) Porphobilinogen => Hydroxymethylbilane. Reaction R00084 (MCCL_1304), as in step 4 of module M00926.
(5) Hydroxymethylbilane => Uroporphyrinogen III. Reaction R03165 (MCCL_1303), as in step 5 of module M00926.
(6) Uroporphyrinogen III => Precorrin 2. 2 S-Adenosyl-L-methionine + Uroporphyrinogen III <=> 2 S-Adenosyl-L-homocysteine + Precorrin 2 (R03194, EC 2.1.1.107). Catalysed by uroporphyrin-III C-methyltransferase: MCCL_1338.
(7) Precorrin 2 => Sirohydrochlorin. Precorrin 2 + NAD+ <=> Sirohydrochlorin + NADH + H+ (R03947, EC 1.3.1.76). Catalysed by precorrin-2 dehydrogenase: MCCL_1341.
(8) Sirohydrochlorin => Siroheme. Reaction R02864. No gene is listed for this step.

## Further reactions
  Uroporphyrinogen I => Coproporphyrinogen I. Uroporphyrinogen I <=> Coproporphyrinogen I + 4 CO2 (R04972, EC 4.1.1.37). Catalysed by uroporphyrinogen decarboxylase: hemE.
  Heme => Heme O. Heme + H2O + trans,trans-Farnesyl diphosphate <=> Heme O + Diphosphate (R07411, EC 2.5.1.141). Catalysed by heme o synthase: ctaB (MCCL_0731).
  Heme O => Heme A. Heme O + H2O + 2 Acceptor <=> Heme A + 2 Reduced acceptor (R07412, EC 1.17.99.9). Catalysed by heme a synthase: ctaA (MCCL_0730).
  Heme => 5-Oxo-delta-bilirubin + Fe2+. Heme + 5 Reduced acceptor + 4 Oxygen <=> 5-Oxo-delta-bilirubin + Fe2+ + Formaldehyde + 5 Acceptor + 4 H2O (R10468, EC 1.14.99.48). Catalysed by heme oxygenase (staphylobilin-producing): MCCL_0304.

## Modules complete in this genome
  Heme biosynthesis, bacteria, glutamyl-tRNA => coproporphyrin III => heme (M00926)
